SLC-mediated transport of inorganic anions

Organism: Caenorhabditis elegans
Source: Reactome R-CEL-9958790; GO: transmembrane transport (GO:0055085)

Inferred computationally, by protein orthology, from the curated human pathway; names of forms and residue numbers follow that pathway's proteins.

References, PMID: 16461757, 12759754, 17581921, 12739168, 16955105

Part of: SLC-mediated transmembrane transport
Sub-pathways:
- Sodium-coupled sulphate, di- and tri-carboxylate transporters
- Inorganic anion exchange by SLC26 transporters
- Sodium-coupled phosphate cotransporters
- Bicarbonate transporters
- Cation-coupled Chloride cotransporters

Steps in order:

1. Na+/I- cotransport (influx) by the Na+/I- symporter
Inputs: Na+ [extracellular region] + I- [extracellular region]
Outputs: I- [cytosol] + Na+ [cytosol]
Catalysed by: O17394(1-643) [plasma membrane], sodium:iodide symporter activity
Where:
  I- = iodide
References, PMID: 9171822, 8806637
Leads to: step 2
Leads on, in another pathway, to: SLC26A4 exports I- to follicular lumen (in Inorganic anion exchange by SLC26 transporters)

2. Passive I- efflux mediated by SLC5A8
Inputs: I- [cytosol]
Outputs: I- [extracellular region]
Catalysed by: O17394(1-610) [plasma membrane], iodide channel activity
References, PMID: 12107270
Leads to: step 1

Genes (sub-pathways included) (34): B0285.6, B0303.11, O17394, ZK563.2, abts-1, abts-4, cima-1, kcc-1, kcc-2, kcc-3, nac-1, nac-2, nac-3, nkcc-1, pitr-1, pitr-2, pitr-3, pitr-4, pitr-5, pitr-6, slc-17.2, slc-17.3, slc-17.4, slc-17.5, slc-17.6, slc-17.7, slc-17.8, slc-17.9, sulp-1, sulp-3, sulp-4, sulp-5, sulp-7, sulp-8